Clusters of the STRING functional association network
Organism: Bacillus mycoides

Beta-lactamase-related, and Six-bladed beta-propeller, TolB-like: B7492_00980, ARJ20253.1, ARJ21933.1, ARJ22830.1, ARJ22951.1, ARJ23036.1, ARJ24037.1
Mixed, incl. Transcription regulator HTH, AraC- type, and AMP metabolic process: ARJ22662.1, ARJ22663.1, ARJ22664.1, ARJ22665.1, ARJ22666.1
Amine catabolic process, and Beta-lactamase-related: ARJ20175.1, ARJ22396.1, ARJ22397.1, kynA, kynB, kynU
Mixed, incl. Alpha/beta hydrolase fold-1, and YuzL-like protein: ARJ20630.1, B7492_05785, ARJ21638.1, ARJ25100.1, ARJ21695.1, ARJ21696.1, ARJ21697.1, ARJ21698.1, ARJ22253.1, ARJ22386.1, B7492_15730, ARJ23936.1, ARJ23938.1, ARJ23939.1, ARJ24126.1, rdh14, ARJ24353.1, ARJ24516.1
Alpha/beta hydrolase fold-1, and Formyl transferase-like, C-terminal domain superfamily: ARJ20630.1, B7492_05785, ARJ21638.1, ARJ22253.1, ARJ22386.1, B7492_15730, ARJ23936.1, ARJ23938.1, ARJ23939.1, ARJ24353.1, ARJ24516.1
Alpha/beta hydrolase fold-1, and Alpha/beta hydrolase family: B7492_05785, ARJ21638.1, ARJ22253.1, ARJ22386.1, B7492_15730, ARJ24516.1
Mixed, incl. Bacteriocin-protection, YdeI or OmpD-Associated, and WYL domain: ARJ25100.1, ARJ21695.1, ARJ21696.1, ARJ21697.1, ARJ21698.1
Mixed, incl. Uncharacterised MFS-type transporter YbfB, and Sugar (and other) transporter: B7492_17215, ARJ22825.1, ARJ22826.1, ARJ22827.1, ARJ22828.1, ARJ22829.1
Mixed, incl. Thiamine metabolism, and rRNA methyltransferase activity: rsgA, B7492_15050, ARJ22875.1, ARJ23425.1, ARJ23426.1, rsgA-2, prkC, stp, rlmN, sun, fmt, def, priA, ARJ23439.1, ARJ23440.1, ARJ23441.1, phoB
Mostly uncharacterized, incl. Regulation of transport, and ROK family: ARJ20211.1, ARJ20212.1, ARJ20728.1, ARJ22186.1, ARJ22790.1, ARJ22855.1, ARJ22856.1, ARJ22857.1, ARJ22858.1, ARJ22859.1, ARJ25155.1, ARJ22939.1, ARJ24222.1, ARJ24223.1, ARJ24224.1, ARJ24225.1
Mixed, incl. ROK family, and LPXTG cell wall anchor domain: ARJ20211.1, ARJ20212.1, ARJ20728.1, ARJ22186.1, ARJ22790.1
Mixed, incl. rRNA methyltransferase activity, and Formyl transferase: prkC, stp, rlmN, sun, fmt, def, priA, ARJ23439.1, ARJ23440.1, ARJ23441.1
Mixed, incl. Regulation of metal ion transport, and Zinc finger, SWIM-type: ARJ22855.1, ARJ22856.1, ARJ22857.1, ARJ22858.1, ARJ22859.1
Mixed, incl. NusB family, and Formyl transferase: prkC, stp, rlmN, sun, fmt
Mixed, incl. Response to toxic substance, and LysE type translocator: ARJ20034.1, ARJ20715.1, ARJ20716.1, ARJ20717.1, ARJ20762.1, ARJ21503.1, ARJ21523.1, ARJ21525.1, ARJ21571.1, ARJ21574.1, ARJ21620.1, ARJ21621.1, ARJ21622.1, ARJ21624.1, ARJ21625.1, ARJ21647.1, ARJ21691.1, ARJ21692.1, ARJ22027.1, hupA, ARJ22047.1, ARJ22048.1, ARJ22270.1, ARJ22279.1, ARJ22456.1, ARJ22603.1, B7492_15935, ARJ22703.1, ARJ22704.1, B7492_17110, ARJ22810.1, ARJ23017.1, ARJ23018.1, ARJ23019.1, ARJ23020.1, B7492_18395, ARJ23065.1, catE, ARJ25164.1, ARJ23195.1, ARJ23196.1, ARJ23197.1, ARJ23198.1, spoVK, polYA, B7492_23325, ohrR, ARJ24057.1, ARJ24592.1, ARJ24887.1, ARJ24888.1, ARJ24939.1, ARJ24983.1
Mixed, incl. Glyoxalase/Bleomycin resistance protein/Dioxygenase superfamily, and Luciferase-like monooxygenase: ARJ20034.1, ARJ20715.1, ARJ20716.1, ARJ20717.1, ARJ20762.1, ARJ21620.1, ARJ21621.1, ARJ21622.1, ARJ21624.1, ARJ21625.1, ARJ21691.1, ARJ21692.1, hupA, ARJ22047.1, ARJ22048.1, ARJ22603.1, B7492_15935, B7492_17110, ARJ22810.1, ARJ23017.1, ARJ23018.1, ARJ23019.1, ARJ23020.1, ARJ23065.1, catE, ARJ25164.1, ARJ23195.1, ARJ23196.1, ARJ23197.1, ARJ23198.1, spoVK, polYA, B7492_23325, ohrR, ARJ24057.1, ARJ24592.1, ARJ24887.1, ARJ24888.1, ARJ24939.1
Mixed, incl. Transcription cis-regulatory region binding, and Luciferase-like monooxygenase: ARJ20034.1, ARJ20715.1, ARJ20716.1, ARJ20717.1, ARJ21620.1, ARJ21621.1, ARJ21622.1, ARJ21691.1, ARJ21692.1, ARJ22603.1, B7492_15935, B7492_17110, ARJ22810.1, ARJ23017.1, ARJ23018.1, ARJ23019.1, ARJ23020.1, ohrR, ARJ24057.1, ARJ24592.1
Mixed, incl. OsmC/Ohr family, and DNA-binding transcription repressor activity: ARJ20715.1, ARJ20716.1, ARJ20717.1, B7492_17110, ARJ22810.1, ohrR, ARJ24057.1
Mixed, incl. Luciferase-like monooxygenase, and Alpha/beta hydrolase fold: ARJ21691.1, ARJ21692.1, ARJ23017.1, ARJ23018.1, ARJ23019.1, ARJ23020.1
Mixed, incl. Xylene degradation, and Glyoxalase/Bleomycin resistance protein/Dioxygenase superfamily: ARJ20762.1, ARJ21624.1, ARJ21625.1, hupA, ARJ22047.1, ARJ22048.1, ARJ23065.1, catE, ARJ25164.1, ARJ23195.1, spoVK, polYA, B7492_23325, ARJ24887.1, ARJ24888.1, ARJ24939.1
Mixed, incl. Xylene degradation, and Luciferase-like domain: ARJ20762.1, ARJ21624.1, ARJ21625.1, catE, ARJ25164.1, ARJ23195.1, B7492_23325, ARJ24887.1, ARJ24888.1, ARJ24939.1
Mixed, incl. Luciferase-like domain, and Dienelactone hydrolase family: ARJ20762.1, ARJ21624.1, ARJ21625.1, ARJ25164.1, ARJ23195.1
Mixed, incl. LysE type translocator, and Carboxymuconolactone decarboxylase family: ARJ21503.1, ARJ21523.1, ARJ21525.1, ARJ21571.1, ARJ21574.1, ARJ21647.1, ARJ22027.1, ARJ22270.1, ARJ22279.1, ARJ22456.1, ARJ22703.1, ARJ22704.1, B7492_18395, ARJ24983.1
LysE type translocator, and Glycine transporter: ARJ21571.1, ARJ22027.1, ARJ22279.1, B7492_18395, ARJ24983.1
Carboxymuconolactone decarboxylase family, and Glyoxalase/Bleomycin resistance protein/Dioxygenase superfamily: ARJ21503.1, ARJ21574.1, ARJ22270.1, ARJ22703.1, ARJ22704.1
Mixed, incl. Oxidoreductase activity, acting on single donors with incorporation of molecular oxygen, incorporation of two atoms of oxygen, and Methyltransferase domain: ARJ21551.1, ARJ21552.1, ARJ21553.1, ARJ21554.1, mtaD, ARJ21556.1, ARJ22262.1, ARJ22276.1, ARJ22686.1, ARJ24639.1
Mixed, incl. Amidohydrolase family, and Serine aminopeptidase, S33: ARJ21552.1, ARJ21553.1, ARJ21554.1, mtaD, ARJ21556.1
Mixed, incl. Nitrogen utilization, and Alcohol dehydrogenase GroES-like domain: ARJ19808.1, ARJ19948.1, ARJ19969.1, ARJ25057.1, ARJ20232.1, ARJ20264.1, ARJ20266.1, ARJ20267.1, ARJ20395.1, ARJ20396.1, ARJ20429.1, brnQ, ARJ20431.1, ARJ20559.1, ARJ20560.1, ARJ20561.1, ARJ20750.1, ARJ20751.1, ARJ21092.1, lrpC, ARJ21094.1, ARJ21095.1, ARJ21096.1, ARJ21332.1, ARJ21678.1, iolS, ARJ21680.1, ARJ25101.1, ARJ21725.1, ARJ22147.1, ARJ22339.1, ARJ22385.1, ARJ22483.1, ARJ22568.1, ARJ22595.1, ARJ22596.1, ARJ22616.1, ARJ22617.1, ARJ23047.1, ARJ23090.1, ARJ23091.1, ARJ23187.1, ARJ23282.1, ARJ23283.1, ARJ23284.1, nudF, ARJ23659.1, ARJ23660.1, ARJ24078.1, ARJ24656.1, B7492_27300, ARJ24658.1, ARJ24659.1, ARJ24660.1, ARJ24661.1, ARJ24662.1, ARJ24663.1, ARJ24682.1
Mostly uncharacterized, incl. Nitrogen utilization, and 1-butanol metabolic process: ARJ19808.1, ARJ19969.1, ARJ25057.1, ARJ20232.1, ARJ20264.1, ARJ20266.1, ARJ20267.1, ARJ20395.1, ARJ20396.1, ARJ20429.1, brnQ, ARJ20431.1, ARJ21092.1, lrpC, ARJ21094.1, ARJ21095.1, ARJ21096.1, ARJ21332.1, ARJ25101.1, ARJ21725.1, ARJ22147.1, ARJ22483.1, ARJ22568.1, ARJ22595.1, ARJ22596.1, ARJ22616.1, ARJ22617.1, ARJ23047.1, ARJ23187.1, ARJ23282.1, ARJ23283.1, ARJ23284.1, ARJ24078.1, ARJ24656.1, B7492_27300, ARJ24658.1, ARJ24659.1, ARJ24660.1, ARJ24661.1, ARJ24662.1, ARJ24663.1, ARJ24682.1
Mixed, incl. Nitrogen utilization, and 1-butanol metabolic process: ARJ19808.1, ARJ19969.1, ARJ25057.1, ARJ20232.1, ARJ20264.1, ARJ20266.1, ARJ20267.1, ARJ20395.1, ARJ20396.1, ARJ20429.1, brnQ, ARJ20431.1, ARJ21092.1, lrpC, ARJ21094.1, ARJ21095.1, ARJ21096.1, ARJ21332.1, ARJ25101.1, ARJ21725.1, ARJ22147.1, ARJ22483.1, ARJ22568.1, ARJ22595.1, ARJ22596.1, ARJ22616.1, ARJ22617.1, ARJ23047.1, ARJ23187.1, ARJ23282.1, ARJ23283.1, ARJ23284.1, ARJ24078.1, ARJ24656.1, ARJ24682.1
Mixed, incl. Nitrogen utilization, and 1-butanol metabolic process: ARJ19808.1, ARJ19969.1, ARJ25057.1, ARJ20232.1, ARJ20264.1, ARJ20266.1, ARJ20267.1, ARJ20395.1, ARJ20396.1, ARJ20429.1, brnQ, ARJ20431.1, ARJ21332.1, ARJ25101.1, ARJ21725.1, ARJ22147.1, ARJ22483.1, ARJ22568.1, ARJ22595.1, ARJ22596.1, ARJ22616.1, ARJ22617.1, ARJ23047.1, ARJ23187.1, ARJ23282.1, ARJ23283.1, ARJ23284.1, ARJ24078.1, ARJ24656.1, ARJ24682.1
Mixed, incl. 1-butanol metabolic process, and NAD(P)-binding domain: ARJ19969.1, ARJ20232.1, ARJ20264.1, ARJ20266.1, ARJ20267.1, ARJ20395.1, ARJ20396.1, ARJ25101.1, ARJ21725.1, ARJ23047.1, ARJ23187.1, ARJ23282.1, ARJ23283.1, ARJ23284.1, ARJ24078.1, ARJ24656.1
Mixed, incl. 1-butanol metabolic process, and CsbD-like: ARJ19969.1, ARJ20232.1, ARJ20395.1, ARJ20396.1, ARJ23047.1, ARJ23187.1, ARJ23282.1, ARJ23283.1, ARJ23284.1, ARJ24078.1, ARJ24656.1
Mixed, incl. CsbD-like, and NAD(P)H-binding: ARJ20232.1, ARJ23047.1, ARJ23187.1, ARJ24078.1, ARJ24656.1
Nitrogen utilization, and DJ-1/PfpI: ARJ19808.1, ARJ25057.1, ARJ21332.1, ARJ22147.1, ARJ22483.1, ARJ22568.1, ARJ22595.1, ARJ22596.1, ARJ22616.1, ARJ22617.1, ARJ24682.1
Nitrogen utilization, and DJ-1/PfpI: ARJ19808.1, ARJ25057.1, ARJ21332.1, ARJ22483.1, ARJ22568.1, ARJ24682.1
RsgA GTPase domain, and Alkaline phosphatase: rsgA, ARJ22875.1, ARJ23426.1, rsgA-2, phoB
Mixed, incl. AhpD-like, and Transcription regulator HTH, AsnC-type, conserved site: ARJ21092.1, lrpC, ARJ21094.1, ARJ21095.1, ARJ21096.1
Mixed, incl. Aldo-keto reductase family 5G, and Helix-turn-helix, HxlR type: B7492_27300, ARJ24658.1, ARJ24659.1, ARJ24660.1, ARJ24661.1, ARJ24662.1, ARJ24663.1
Mixed, incl. Alcohol dehydrogenase GroES-like domain, and Aldo-keto reductase: ARJ19948.1, ARJ20559.1, ARJ20560.1, ARJ20561.1, ARJ20750.1, ARJ20751.1, ARJ21678.1, iolS, ARJ21680.1, ARJ22339.1, ARJ22385.1, ARJ23090.1, ARJ23091.1, nudF, ARJ23659.1, ARJ23660.1
